# Cell cycle organisation > mitosis and meiosis > chromosome segregation

Organism: Medicago truncatula
Source: MapMan bin assignment (PLAZA 5.0)

Cell cycle organisation > mitosis and meiosis > chromosome segregation > prospindle assembly factor (TPX2) (1):
Medtr4g078565

Cell cycle organisation > mitosis and meiosis > chromosome segregation > centromere assembly and maintenance (8):
Medtr1g069015, Medtr8g027840, Medtr1g111660, Medtr1g069020, Medtr8g040300, Medtr8g035890, Medtr2g008230, Medtr4g124060

Cell cycle organisation > mitosis and meiosis > chromosome segregation > kinetochore proteins (11):
Medtr1g100900, Medtr6g068960, Medtr4g049650, Medtr7g069890, Medtr2g028550, Medtr8g467560, Medtr4g112610, Medtr8g088840, Medtr8g088800, Medtr4g112830, Medtr4g105330

Cell cycle organisation > mitosis and meiosis > chromosome segregation > microtubule destabilizing motor protein (Kinesin-13) (4):
- Medtr6g086735
- Medtr2g101990
- Medtr4g119980
- Medtr2g436650

Identifier: 13.3.2
Parent bin: Cell cycle organisation > mitosis and meiosis
Child terms with annotated genes: Cell cycle organisation > mitosis and meiosis > chromosome segregation > prospindle assembly factor (TPX2) (1); Cell cycle organisation > mitosis and meiosis > chromosome segregation > centromere assembly and maintenance (8); Cell cycle organisation > mitosis and meiosis > chromosome segregation > kinetochore proteins (11); Cell cycle organisation > mitosis and meiosis > chromosome segregation > microtubule destabilizing motor protein (Kinesin-13) (4)
